One subsystem of EMBL GEMs Herbaspirillum seropedicae Z67, a genome-scale metabolic model of Herbaspirillum seropedicae Z67: 25 reactions and 25 genes.
The model file names no subsystems; reactions are grouped by the subsystem or pathway that their identifiers have in BiGG, VMH, KEGG or MetaCyc, so a group may be only a fragment of its pathway.

reaction | equation | compartment | EC | gene rule | PMID
Adenylosuccinate synthase | L-Aspartate + GTP + IMP → N6-(1,2-Dicarboxyethyl)-AMP + GDP + 2 H+ + Phosphate | cytosol | 6.3.4.4 | ACP92_RS14715 | -
Adenylsuccinate lyase | N6-(1,2-Dicarboxyethyl)-AMP ⇌ AMP + Fumarate | cytosol | 4.3.2.2 | purB | -
Adenylosuccinate lyase | (S)-2-[5-Amino-1-(5-phospho-D-ribosyl)imidazole-4-carboxamido]succinate ⇌ 5-Amino-1-(5-Phospho-D-ribosyl)imidazole-4-carboxamide + Fumarate | cytosol | 4.3.2.2 | purB | -
Phosphoribosylaminoimidazolecarboxamide formyltransferase | 10-Formyltetrahydrofolate + 5-Amino-1-(5-Phospho-D-ribosyl)imidazole-4-carboxamide ⇌ 5-Formamido-1-(5-phospho-D-ribosyl)imidazole-4-carboxamide + 5,6,7,8-Tetrahydrofolate | cytosol | 2.1.2.3 | purH | -
IMP cyclohydrolase | H2O + IMP ⇌ 5-Formamido-1-(5-phospho-D-ribosyl)imidazole-4-carboxamide | cytosol | 3.5.4.10 | purH | -
Phosphoribosylglycinamide formyltransferase | 10-Formyltetrahydrofolate + N1-(5-Phospho-D-ribosyl)glycinamide ⇌ N2-Formyl-N1-(5-phospho-D-ribosyl)glycinamide + H+ + 5,6,7,8-Tetrahydrofolate | cytosol | 2.1.2.2 | WP_041311581.1 | -
Phosphoribosylformylglycinamidine synthase | ATP + N2-Formyl-N1-(5-phospho-D-ribosyl)glycinamide + L-Glutamine + H2O → ADP + 2-(Formamido)-N1-(5-phospho-D-ribosyl)acetamidine + L-Glutamate + H+ + Phosphate | cytosol | 6.3.5.3 | purL | -
Phosphoribosylaminoimidazole synthase | ATP + 2-(Formamido)-N1-(5-phospho-D-ribosyl)acetamidine → ADP + 5-amino-1-(5-phospho-D-ribosyl)imidazole + 2 H+ + Phosphate | cytosol | 6.3.3.1 | purM | -
Phosphoribosylaminoimidazole carboxylase | 5-amino-1-(5-phospho-D-ribosyl)imidazole + ATP + Bicarbonate → 5-phosphoribosyl-5-carboxyaminoimidazole + ADP + H+ + Phosphate | cytosol | 6.3.4.18 | ACP92_RS03370 | -
Phosphoribosylaminoimidazole carboxylase (mutase rxn) | 5-amino-1-(5-phospho-D-ribosyl)imidazole-4-carboxylate ⇌ 5-phosphoribosyl-5-carboxyaminoimidazole | cytosol | 5.4.99.18 | purE | -
Aspartate carbamoyltransferase | L-Aspartate + Carbamoyl phosphate → N-Carbamoyl-L-aspartate + H+ + Phosphate | cytosol | 2.1.3.2 | ACP92_RS02330 | -
Dihydroorotase | (S)-Dihydroorotate + H2O ⇌ N-Carbamoyl-L-aspartate + H+ | cytosol | 3.5.2.3 | ACP92_RS02340 or pyrC | -
CTP synthase (glutamine) | ATP + L-Glutamine + H2O + UTP → ADP + CTP + L-Glutamate + 2 H+ + Phosphate | cytosol | 6.3.4.2 | ACP92_RS13875 | -
Dihydoorotic acid dehydrogenase (quinone8) | (S)-Dihydroorotate + Ubiquinone-8 → Orotate + Ubiquinol-8 | cytosol | - | ACP92_RS16125 | -
Orotate phosphoribosyltransferase | Orotidine 5'-phosphate + Diphosphate ⇌ Orotate + 5-Phospho-alpha-D-ribose 1-diphosphate | cytosol | 2.4.2.10 | pyrE | -
Glutamine phosphoribosyldiphosphate amidotransferase | L-Glutamine + H2O + 5-Phospho-alpha-D-ribose 1-diphosphate → L-Glutamate + Diphosphate + 5-Phospho-beta-D-ribosylamine | cytosol | 2.4.2.14 | purF | -
Phosphoribosylglycinamide synthase | ATP + Glycine + 5-Phospho-beta-D-ribosylamine ⇌ ADP + N1-(5-Phospho-D-ribosyl)glycinamide + H+ + Phosphate | cytosol | 6.3.4.13 | purD | -
GAR transformylase-T | ATP + Formate + N1-(5-Phospho-D-ribosyl)glycinamide → ADP + N2-Formyl-N1-(5-phospho-D-ribosyl)glycinamide + H+ + Phosphate | cytosol | 2.1.2.- | purT | -
Dihydroorotic acid (menaquinone-8) | (S)-Dihydroorotate + Menaquinone 8 → Menaquinol 8 + Orotate | cytosol | - | ACP92_RS16125 | -
Dihydoorotic acid dehydrogenase  irreversible | (S)-Dihydroorotate + O2 → Hydrogen peroxide + Orotate | cytosol | 1.3.99.11 | ACP92_RS16125 | -
IMP dehydrogenase | H2O + IMP + Nicotinamide adenine dinucleotide → H+ + Nicotinamide adenine dinucleotide - reduced + Xanthosine 5'-phosphate | cytosol | 1.1.1.205 | guaB or ACP92_RS11280 | -
GMP synthase | ATP + Ammonium + Xanthosine 5'-phosphate → AMP + GMP + 2 H+ + Diphosphate | cytosol | 6.3.5.2 | ACP92_RS00225 or ACP92_RS02525 or ACP92_RS11125 | -
GMP synthase | ATP + L-Glutamine + H2O + Xanthosine 5'-phosphate → AMP + L-Glutamate + GMP + 2 H+ + Diphosphate | cytosol | 6.3.5.2 | ACP92_RS00225 or ACP92_RS02525 or guaA or ACP92_RS11125 | -
Orotidine-5'-phosphate decarboxylase | H+ + Orotidine 5'-phosphate → CO2 + UMP | cytosol | 4.1.1.23 | pyrF | -
Phosphoribosylaminoimidazolesuccinocarboxamide synthase | 5-amino-1-(5-phospho-D-ribosyl)imidazole-4-carboxylate + L-Aspartate + ATP → (S)-2-[5-Amino-1-(5-phospho-D-ribosyl)imidazole-4-carboxamido]succinate + ADP + H+ + Phosphate | cytosol | 6.3.2.6 | ACP92_RS03360 | -

Subsystem: Purine and Pyrimidine Biosynthesis